Organism: Calamus simplicifolius
Source: MapMan bin assignment (PLAZA 5.0)

Genes assigned to this bin (2):
- CALSI_Maker00000698
- CALSI_Maker00040548

MapMan bin: Cellular respiration > oxidative phosphorylation > cytochrome c oxidase complex > accessory assembly components > metallochaperone component HCC/SCO1
Identifier: 2.4.5.2.9
Parent bin: Cellular respiration > oxidative phosphorylation > cytochrome c oxidase complex > accessory assembly components
